MapMan bin: Solute transport > primary active transport > P-type ATPase superfamily > P3 family
Species: Davidia involucrata
Database: MapMan bin assignment (PLAZA 5.0)
Identifier: 24.1.2.3
Parent bin: Solute transport > primary active transport > P-type ATPase superfamily
Child terms with annotated genes: Solute transport > primary active transport > P-type ATPase superfamily > P3 family > P3A-type proton-translocating ATPase (AHA) (14)

Solute transport > primary active transport > P-type ATPase superfamily > P3 family > P3A-type proton-translocating ATPase (AHA) (14):
Dinv06507, Dinv18886, Dinv19559, Dinv20371, Dinv21676, Dinv23307, Dinv34991, Dinv37810, Dinv38657, Dinv41220, Dinv41412, Dinv42899, Dinv43202, Dinv44069
